Base excision repair - Falco rusticolus (gyrfalcon)
KEGG pathway frs03410
Organism: Falco rusticolus (gyrfalcon) (Eukaryotes > Animals > Birds > Falconiformes)
Projected from a reference pathway through KEGG orthologs, so not all of it need apply to this organism.
Only part of this genome's gene assignments is listed here.
Class: Genetic Information Processing > Replication and repair

[Genes]
* POLE (119154198): DNA polymerase epsilon subunit 1 [K02324; EC 2.7.7.7]
* POLE2 (119150766): DNA polymerase epsilon subunit 2 [K02325; EC 2.7.7.7]
* POLE3 (119153276): DNA polymerase epsilon subunit 3 [K02326; EC 2.7.7.7]
* POLD2 (119140353): DNA polymerase delta subunit 2 [K02328]
* POLB (119140318): DNA polymerase beta [K02330; EC 2.7.7.7, 4.2.99.-]
* POLG (119151174): DNA polymerase gamma 1 [K02332; EC 2.7.7.7]
* POLG2 (119156121): DNA polymerase gamma 2 [K02333]
* POLD3 (119143108): DNA polymerase delta subunit 3 [K03504]
* POLE4 (119145846): DNA polymerase epsilon subunit 4 [K03506; EC 2.7.7.7]
* POLL (119153152): DNA polymerase lambda [K03512; EC 2.7.7.7, 4.2.99.-]
* MUTYH (119155749): A/G-specific adenine glycosylase [K03575; EC 3.2.2.31]
* UNG (119142553): uracil-DNA glycosylase [K03648; EC 3.2.2.27]
* MPG (119147324): DNA-3-methyladenine glycosylase [K03652; EC 3.2.2.21]
* FEN1 (119154362): flap endonuclease-1 [K04799; EC 3.1.-.-]
* PCNA (119140268): proliferating cell nuclear antigen [K04802]
* PARG (119153105): poly(ADP-ribose) glycohydrolase [K07759; EC 3.2.1.143]
* NEIL1 (119150731): endonuclease VIII-like 1 [K10567; EC 3.2.2.-, 4.2.99.18]
* NEIL2 (119150021): endonuclease VIII-like 2 [K10568; EC 3.2.2.-, 4.2.99.18]
* NEIL3 (119153211): endonuclease VIII-like 3 [K10569; EC 3.2.2.-, 4.2.99.18]
* RFC1 (119149750): replication factor C subunit 1 [K10754]
* RFC2 (119142307): replication factor C subunit 2/4 [K10755]
* RFC4 (119156416): replication factor C subunit 2/4 [K10755]
* RFC3 (119143370): replication factor C subunit 3/5 [K10756]
* RFC5 (119147114): replication factor C subunit 3/5 [K10756]
* NTHL1 (119146255): endonuclease III [K10773; EC 3.2.2.-, 4.2.99.18]
* LIG3 (119142248): DNA ligase 3 [K10776; EC 6.5.1.1]
* PARP3 (119147711): protein mono-ADP-ribosyltransferase 3/4 [K10798; EC 2.4.2.-]
* 119147729: protein mono-ADP-ribosyltransferase 3/4 [K10798; EC 2.4.2.-]
* MBD4 (119147398): methyl-CpG-binding domain protein 4 [K10801; EC 3.2.2.-]
* HMGB1 (119143046): high mobility group protein B1 [K10802]
* TDP1 (119151375): tyrosyl-DNA phosphodiesterase 1 [K10862; EC 3.1.4.-]
* APTX (119141079): aprataxin [K10863; EC 3.6.1.70, 3.6.1.71, 3.6.1.72]
* ADPRS (119145430): poly(ADP-ribose) glycohydrolase ARH3 [K11687; EC 3.2.1.143]
* TDG (119147994): thymine-DNA glycosylase [K20813; EC 3.2.2.29]
* PARP1 (119156061): poly [ADP-ribose] polymerase 1 [K24070; EC 2.4.2.30]
